One subsystem of EMBL GEMs Levilinea saccharolytica KIBI 1, a genome-scale metabolic model of Levilinea saccharolytica KIBI 1: 4 reactions and 2 genes.
The model file names no subsystems; reactions are grouped by the subsystem or pathway that their identifiers have in BiGG, VMH, KEGG or MetaCyc, so a group may be only a fragment of its pathway.

- ATP + Deoxycytidine → ADP + DCMP + H+ in the cytosol. Deoxycytidine kinase (EC 2.7.1.145, 2.7.1.213, 2.7.1.74), encoded by WP_062418864.1.
- ATP + Deoxyinosine → ADP + DIMP in the cytosol. Deoxyinosine kinase, encoded by WP_062416742.1.
- ATP + 2-(Formamido)-N1-(5-phospho-D-ribosyl)acetamidine → ADP + 5-amino-1-(5-phospho-D-ribosyl)imidazole + H+ + Phosphate in the cytosol. Phosphoribosylaminoimidazole synthetase (EC 6.3.3.1), no gene assigned.
- 2 H2O + O2 + Urate → Allantoin + CO2 + Hydrogen peroxide in the cytosol. Uricase (EC 1.7.3.3), no gene assigned.

Genes: WP_062418864.1, WP_062416742.1

Subsystem: Nucleotides and nucleic acids